# Protein translocation > chloroplast > thylakoid membrane Sec1 translocation system > component SecE1

Organism: Triticum dicoccoides
Source: MapMan bin assignment (PLAZA 5.0)

Genes assigned to this bin (2):
- TRIDC2AG039260
- TRIDC2BG042320

Identifier: 23.1.5.3
Parent bin: Protein translocation > chloroplast > thylakoid membrane Sec1 translocation system
